Pathway: Phenylalanine, tyrosine and tryptophan biosynthesis - Portunus trituberculatus (swimming crab)
KEGG pathway ptru00400
Organism: Portunus trituberculatus (swimming crab) (Eukaryotes > Animals > other Arthropods > Crustaceans)
Genes are placed on KEGG's reference pathway by orthology. The organism may not use every step.
Class: Metabolism > Amino acid metabolism

Reactions:
* Phenylpyruvate <=> L-Phenylalanine. L-Phenylalanine + 2-Oxoglutarate <=> Phenylpyruvate + L-Glutamate (R00694, EC 2.6.1.1, 2.6.1.5). Catalysed by tyrosine aminotransferase: Tat (123513899); aspartate aminotransferase, cytoplasmic: Got1 (123505883); aspartate aminotransferase, mitochondrial: Got2 (123514841).
* 3-(4-Hydroxyphenyl)pyruvate <=> L-Tyrosine. L-Tyrosine + 2-Oxoglutarate <=> 3-(4-Hydroxyphenyl)pyruvate + L-Glutamate (R00734, EC 2.6.1.1, 2.6.1.5). Catalysed by tyrosine aminotransferase: Tat; aspartate aminotransferase, cytoplasmic: Got1; aspartate aminotransferase, mitochondrial: Got2.
* L-Phenylalanine => L-Tyrosine. Tetrahydrobiopterin + L-Phenylalanine + Oxygen <=> Dihydrobiopterin + L-Tyrosine + H2O (R01795, EC 1.14.16.1). Catalysed by phenylalanine-4-hydroxylase: 123517336.
